Acetoin degradation in Nonomuraea rhodomycinica

Class: Ketone degradation. Proteins placed by automatic annotation (unreviewed entries).

Other members. Genes: HT134_32440 (A0A7Y6IUU6)
